Acetyl-CoA biosynthesis in Anaerobacillus isosaccharinicus

Class: Metabolic intermediate biosynthesis. Proteins placed by automatic annotation (unreviewed entries).

Sub-pathway: acetyl-CoA from acetate
Step 1 of 2: acetate kinase (EC 2.7.2.1). Genes: ackA (AWH56_014135, A0A1S2LS79)
  acetate + ATP = acetyl phosphate + ADP [RHEA:11352]
